L-kynurenine degradation in Luteimonas chenhongjianii

Class: Amino-acid degradation. Proteins placed by automatic annotation (unreviewed entries).

Sub-pathway: L-alanine and anthranilate from L-kynurenine
Step 1 of 1: kynureninase (EC 3.7.1.3). Genes: kynU (CNR27_08210, A0A290XEC4)
  3-hydroxy-L-kynurenine + H2O = 3-hydroxyanthranilate + L-alanine + H(+) [RHEA:25143]
  L-kynurenine + H2O = anthranilate + L-alanine + H(+) [RHEA:16813]
